Organism: Homo sapiens
Evidence: text mining, prediction, high-throughput screens or automatic expansion of pathway diagrams; not curated as such by hand

Text-mined or predicted regulation:
1. E2F4 (Transcription factor E2F4) regulates transcription of [this gene product] [HTRIdb, PAZAR, DoRothEA confidence D; PMID 17531812]
2. HIF1A (Hypoxia-inducible factor 1-alpha) regulates transcription of [this gene product] [PAZAR, DoRothEA confidence D; PMID 21447827]
3. Transcription factors without a cited paper, each regulates transcription of [this gene product]: CEBPA, CTCF, E2F1, EGR1, EPAS1, ESR1, ETS1, FOS, FOXA1, GATA2, GATA3, HNF4A, STAT1, TAL1, TFAP2C, TP53 [PAZAR, DoRothEA confidence D]

Target: ETAA1
Identifier: Q9NY74
Protein name: Ewing's tumor-associated antigen 1